Adenosylcobalamin biosynthesis in Magnetospirillum molischianum DSM 120

Class: Cofactor biosynthesis. Proteins placed by automatic annotation (unreviewed entries).

Sub-pathway: cob(II)yrinate a,c-diamide from sirohydrochlorin (anaerobic route)
Step 6 of 10: cobalt-precorrin-5B (C(1))-methyltransferase (EC 2.1.1.195). Genes: cbiD (PHAMO_190105, H8FPK8)
  Co-precorrin-5B + S-adenosyl-L-methionine = Co-precorrin-6A + S-adenosyl-L-homocysteine [RHEA:26285]
Step 10 of 10: cobyrinate a,c-diamide synthase (glutamine-hydrolyzing) (EC 6.3.5.11). Genes: cobB (PHAMO_280234, H8FTL2)
  cob(II)yrinate + 2 L-glutamine + 2 ATP + 2 H2O = cob(II)yrinate a,c diamide + 2 L-glutamate + 2 ADP + 2 phosphate + 2 H(+) [RHEA:26289]

Sub-pathway: adenosylcobalamin from cob(II)yrinate a,c-diamide
Step 5 of 7: adenosylcobinamide-phosphate guanylyltransferase (EC 2.7.7.62); adenosylcobinamide kinase (EC 2.7.1.156). Genes: cobU (PHAMO_190023, H8FPC6)
  adenosylcob(III)inamide phosphate + GTP + H(+) = adenosylcob(III)inamide-GDP + diphosphate [RHEA:22712]
  adenosylcob(III)inamide + ATP = adenosylcob(III)inamide phosphate + ADP + H(+) [RHEA:15769]
  adenosylcob(III)inamide + GTP = adenosylcob(III)inamide phosphate + GDP + H(+) [RHEA:15765]
Step 7 of 7: adenosylcobinamide-GDP ribazoletransferase (EC 2.7.8.26). Genes: cobS (PHAMO_190024, H8FPC7), cobS (PHAMO_280091, H8FT69)
  alpha-ribazole 5'-phosphate + adenosylcob(III)inamide-GDP = adenosylcob(III)alamin 5'-phosphate + GMP + H(+) [RHEA:23560]
  alpha-ribazole + adenosylcob(III)inamide-GDP = adenosylcob(III)alamin + GMP + H(+) [RHEA:16049]

Not placed at a step:
Member: threonine-phosphate decarboxylase (EC 4.1.1.81). Genes: PHAMO_510064 (H8FX62)
  O-phospho-L-threonine + H(+) = (R)-1-aminopropan-2-yl phosphate + CO2 [RHEA:11492]
Other members. Genes: cobQ (PHAMO_10124, H8FMW1), cobD (PHAMO_10125, H8FMW2), cobQ (PHAMO_190020, H8FPC3), cobK (PHAMO_210024, H8FQ75), PHAMO_210025 (H8FQ76), cobI (PHAMO_210026, H8FQ77), cobH (PHAMO_210027, H8FQ78), cobL (PHAMO_210028, H8FQ79), cobM (PHAMO_280225, H8FTK3), cbiN (PHAMO_40109, H8FW10), cbiM (PHAMO_40110, H8FW11)
